UMP biosynthesis via salvage pathway in Chytriomyces confervae

Class: Pyrimidine metabolism. Proteins placed by automatic annotation (unreviewed entries).

Sub-pathway: UMP from uridine
Step 1 of 1: uridine/cytidine kinase (EC 2.7.1.48). Genes: CcCBS67573_g06354 (A0A507F6F9)
  uridine + ATP = UMP + ADP + H(+) [RHEA:16825]
  cytidine + ATP = CMP + ADP + H(+) [RHEA:24674]

Not placed at a step:
Other members. Genes: FUR1 (CcCBS67573_g09002, A0A507EB69), CcCBS67573_g05514 (A0A507FA53), CcCBS67573_g02071 (A0A507FJR7)
